Protoporphyrin-IX biosynthesis in Aspergillus minisclerotigenes

Class: Porphyrin-containing compound metabolism. Proteins placed by automatic annotation (unreviewed entries).

Sub-pathway: 5-aminolevulinate from glycine
Step 1 of 1: 5-aminolevulinate synthase (EC 2.3.1.37). Genes: BDV30DRAFT_208154 (A0A5N6J8N9)
  succinyl-CoA + glycine + H(+) = 5-aminolevulinate + CO2 + CoA [RHEA:12921]

Sub-pathway: coproporphyrinogen-III from 5-aminolevulinate
Step 1 of 4: porphobilinogen synthase (EC 4.2.1.24). Genes: BDV30DRAFT_246704 (A0A5N6IKK9)
  2 5-aminolevulinate = porphobilinogen + 2 H2O + H(+) [RHEA:24064]
Step 2 of 4: hydroxymethylbilane synthase (EC 2.5.1.61). Genes: BDV30DRAFT_219069 (A0A5N6IS26), BDV30DRAFT_214678 (A0A5N6IVU2), BDV30DRAFT_164180 (A0A5N6IWQ3)
  4 porphobilinogen + H2O = hydroxymethylbilane + 4 NH4(+) [RHEA:13185]
Step 4 of 4: uroporphyrinogen decarboxylase (EC 4.1.1.37). Genes: BDV30DRAFT_212203 (A0A5N6J0Q2)
  uroporphyrinogen III + 4 H(+) = coproporphyrinogen III + 4 CO2 [RHEA:19865]
  uroporphyrinogen I + 4 H(+) = coproporphyrinogen I + 4 CO2 [RHEA:31239]

Sub-pathway: protoporphyrin-IX from protoporphyrinogen-IX
Step 1 of 1: protoporphyrinogen oxidase (EC 1.3.3.4). Genes: BDV30DRAFT_240663 (A0A5N6IXV0)
  protoporphyrinogen IX + 3 O2 = protoporphyrin IX + 3 H2O2 [RHEA:25576]

Not placed at a step:
Other members. Genes: BDV30DRAFT_246719 (A0A5N6IM04), BDV30DRAFT_238629 (A0A5N6J5C4)
